Organism: Agrococcus casei LMG 22410. Proteins placed by automatic annotation (unreviewed entries).

Sub-pathway: UMP from uracil
Step 1 of 1: uracil phosphoribosyltransferase (EC 2.4.2.9). Genes: upp (CZ674_10000, A0A1R4G935)
  UMP + diphosphate = 5-phospho-alpha-D-ribose 1-diphosphate + uracil [RHEA:13017]

Pathway: UMP biosynthesis via salvage pathway (pyrimidine metabolism) in Agrococcus casei LMG 22410.
